Organism: Dromaius novaehollandiae. Proteins placed by automatic annotation (unreviewed entries).

Member: N-acylneuraminate cytidylyltransferase (EC 2.7.7.43). Genes: CMAS (A0A8C4K7X7)
  an N-acylneuraminate + CTP = a CMP-N-acyl-beta-neuraminate + diphosphate [RHEA:11344]

Pathway: N-acetylneuraminate metabolism (amino-sugar metabolism) in Dromaius novaehollandiae.
